Thyroid hormone biosynthesis in Tursiops truncatus

Class: Hormone biosynthesis. Proteins placed by automatic annotation (unreviewed entries).

Member: NAD(P)H oxidase (H2O2-forming) (EC 1.6.3.1). Genes: DUOX2 (A0A2U4BCR7)
  NADPH + O2 + H(+) = H2O2 + NADP(+) [RHEA:11260]
  NADH + O2 + H(+) = H2O2 + NAD(+) [RHEA:11264]
